Pathway: Aminoacyl-tRNA biosynthesis - Romboutsia ilealis
KEGG pathway ril00970
Organism: Romboutsia ilealis (Prokaryotes > Bacteria > Clostridia > Romboutsia)
Projected from a reference pathway through KEGG orthologs, so not all of it need apply to this organism.
Only part of this genome's gene assignments is listed here.
Class: Genetic Information Processing > Translation

[Reactions]
* L-Tyrosine => L-Tyrosyl-tRNA(Tyr). ATP + L-Tyrosine + tRNA(Tyr) <=> AMP + Diphosphate + L-Tyrosyl-tRNA(Tyr) (R02918, EC 6.1.1.1). Catalysed by tyrosyl-tRNA synthetase: CRIB_1414.
* L-Alanine => L-Alanyl-tRNA. ATP + L-Alanine + tRNA(Ala) <=> AMP + Diphosphate + L-Alanyl-tRNA (R03038, EC 6.1.1.7). Catalysed by alanyl-tRNA synthetase: CRIB_1842.
* L-Arginine => L-Arginyl-tRNA(Arg). ATP + L-Arginine + tRNA(Arg) <=> AMP + Diphosphate + L-Arginyl-tRNA(Arg) (R03646, EC 6.1.1.19). Catalysed by arginyl-tRNA synthetase: CRIB_2177.
* L-Asparagine => L-Asparaginyl-tRNA(Asn). ATP + L-Asparagine + tRNA(Asn) <=> AMP + Diphosphate + L-Asparaginyl-tRNA(Asn) (R03648, EC 6.1.1.22). Catalysed by asparaginyl-tRNA synthetase: CRIB_576.
* L-Cysteine => L-Cysteinyl-tRNA(Cys). ATP + L-Cysteine + tRNA(Cys) <=> AMP + Diphosphate + L-Cysteinyl-tRNA(Cys) (R03650, EC 6.1.1.16). Catalysed by cysteinyl-tRNA synthetase: CRIB_2463.
* L-Glutamate => L-Glutamyl-tRNA(Gln). ATP + L-Glutamate + tRNA(Gln) <=> AMP + Diphosphate + L-Glutamyl-tRNA(Gln) (R03651, EC 6.1.1.24). Catalysed by nondiscriminating glutamyl-tRNA synthetase: CRIB_2461.
* L-Glutamine => Glutaminyl-tRNA. ATP + L-Glutamine + tRNA(Gln) <=> AMP + Diphosphate + Glutaminyl-tRNA (R03652, EC 6.1.1.18). Catalysed by glutaminyl-tRNA synthetase: CRIB_1585.
* Glycine => Glycyl-tRNA(Gly). ATP + Glycine + tRNA(Gly) <=> AMP + Diphosphate + Glycyl-tRNA(Gly) (R03654, EC 6.1.1.14). Catalysed by glycyl-tRNA synthetase alpha chain: CRIB_475; glycyl-tRNA synthetase beta chain: CRIB_476.
* L-Histidine => L-Histidyl-tRNA(His). ATP + L-Histidine + tRNA(His) <=> AMP + Diphosphate + L-Histidyl-tRNA(His) (R03655, EC 6.1.1.21). Catalysed by histidyl-tRNA synthetase: CRIB_2087.
* L-Isoleucine => L-Isoleucyl-tRNA(Ile). ATP + L-Isoleucine + tRNA(Ile) <=> AMP + Diphosphate + L-Isoleucyl-tRNA(Ile) (R03656, EC 6.1.1.5). Catalysed by isoleucyl-tRNA synthetase: CRIB_1966.
* L-Leucine => L-Leucyl-tRNA. ATP + L-Leucine + tRNA(Leu) <=> AMP + Diphosphate + L-Leucyl-tRNA (R03657, EC 6.1.1.4). Catalysed by leucyl-tRNA synthetase: CRIB_425.
* L-Lysine => L-Lysyl-tRNA. ATP + L-Lysine + tRNA(Lys) <=> AMP + Diphosphate + L-Lysyl-tRNA (R03658, EC 6.1.1.6). Catalysed by lysyl-tRNA synthetase, class II: CRIB_2352.
* L-Methionine => L-Methionyl-tRNA. ATP + L-Methionine + tRNA(Met) <=> AMP + Diphosphate + L-Methionyl-tRNA (R03659, EC 6.1.1.10). Catalysed by methionyl-tRNA synthetase: CRIB_13.
* L-Methionyl-tRNA + 10-Formyltetrahydrofolate <=> Tetrahydrofolate + N-Formylmethionyl-tRNA (R03940, EC 2.1.2.9). Catalysed by methionyl-tRNA formyltransferase: CRIB_1948.
* L-Phenylalanine => L-Phenylalanyl-tRNA(Phe). ATP + L-Phenylalanine + tRNA(Phe) <=> AMP + Diphosphate + L-Phenylalanyl-tRNA(Phe) (R03660, EC 6.1.1.20). Catalysed by phenylalanyl-tRNA synthetase alpha chain: CRIB_2186; phenylalanyl-tRNA synthetase beta chain: CRIB_2185.
* L-Proline => L-Prolyl-tRNA(Pro). ATP + L-Proline + tRNA(Pro) <=> AMP + Diphosphate + L-Prolyl-tRNA(Pro) (R03661, EC 6.1.1.15). Catalysed by prolyl-tRNA synthetase: CRIB_2460.
* L-Serine => L-Seryl-tRNA(Ser). ATP + L-Serine + tRNA(Ser) <=> AMP + Diphosphate + L-Seryl-tRNA(Ser) (R03662, EC 6.1.1.11). Catalysed by seryl-tRNA synthetase: CRIB_2440.
* L-Threonine => L-Threonyl-tRNA(Thr). ATP + L-Threonine + tRNA(Thr) <=> AMP + Diphosphate + L-Threonyl-tRNA(Thr) (R03663, EC 6.1.1.3). Catalysed by threonyl-tRNA synthetase: CRIB_2195.
* L-Tryptophan => L-Tryptophanyl-tRNA(Trp). ATP + L-Tryptophan + tRNA(Trp) <=> AMP + Diphosphate + L-Tryptophanyl-tRNA(Trp) (R03664, EC 6.1.1.2). Catalysed by tryptophanyl-tRNA synthetase: CRIB_1964.
* L-Valine => L-Valyl-tRNA(Val). ATP + L-Valine + tRNA(Val) <=> AMP + Diphosphate + L-Valyl-tRNA(Val) (R03665, EC 6.1.1.9). Catalysed by valyl-tRNA synthetase: CRIB_162.
* L-Aspartate => L-Aspartyl-tRNA(Asp). tRNA(Asp) + L-Aspartate + ATP <=> L-Aspartyl-tRNA(Asp) + Diphosphate + AMP (R05577, EC 6.1.1.12). Catalysed by aspartyl-tRNA synthetase: CRIB_2086.
* L-Glutamate => L-Glutamyl-tRNA(Glu). tRNA(Glu) + L-Glutamate + ATP <=> L-Glutamyl-tRNA(Glu) + Diphosphate + AMP (R05578, EC 6.1.1.24). Catalysed by nondiscriminating glutamyl-tRNA synthetase: CRIB_2461.
* L-Serine => L-Seryl-tRNA(Sec). ATP + L-Serine + tRNA(Sec) <=> AMP + Diphosphate + L-Seryl-tRNA(Sec) (R08218, EC 6.1.1.11). Catalysed by seryl-tRNA synthetase: CRIB_2440.
* L-Seryl-tRNA(Sec) => L-Selenocysteinyl-tRNA(Sec). L-Seryl-tRNA(Sec) + Selenophosphoric acid <=> L-Selenocysteinyl-tRNA(Sec) + Orthophosphate (R08219, EC 2.9.1.1). Catalysed by L-seryl-tRNA(Ser) seleniumtransferase: CRIB_433.

[Other genes on the map]
* Asn (Asn-1): tRNA Asn [K14220]
* Asn (Asn-2): tRNA Asn [K14220]
* Asn (Asn-3): tRNA Asn [K14220]
* Asn (Asn-4): tRNA Asn [K14220]
* Asn (Asn-5): tRNA Asn [K14220]
* Asn (Asn-6): tRNA Asn [K14220]
* Asn (Asn-7): tRNA Asn [K14220]
* Asp (Asp-1): tRNA Asp [K14221]
* Asp (Asp-2): tRNA Asp [K14221]
* Asp (Asp-3): tRNA Asp [K14221]
* Asp (Asp-4): tRNA Asp [K14221]
* Asp (Asp-5): tRNA Asp [K14221]
* Asp (Asp-6): tRNA Asp [K14221]
* Cys (Cys-1): tRNA Cys [K14222]
* Cys (Cys-2): tRNA Cys [K14222]
* Cys (Cys-3): tRNA Cys [K14222]
* Gln (Gln-1): tRNA Gln [K14223]
* Gln (Gln-2): tRNA Gln [K14223]
* Gln (Gln-3): tRNA Gln [K14223]
* Glu (Glu-1): tRNA Glu [K14224]
* Glu (Glu-2): tRNA Glu [K14224]
* Glu (Glu-3): tRNA Glu [K14224]
* Glu (Glu-4): tRNA Glu [K14224]
* Glu (Glu-5): tRNA Glu [K14224]
* His (His-1): tRNA His [K14226]
* His (His-2): tRNA His [K14226]
* Ile: tRNA Ile [K14227]
* Phe (Phe-1): tRNA Phe [K14231]
* Phe (Phe-2): tRNA Phe [K14231]
* Phe (Phe-3): tRNA Phe [K14231]
* Phe (Phe-4): tRNA Phe [K14231]
* Pro (Pro-1): tRNA Pro [K14232]
* Pro (Pro-2): tRNA Pro [K14232]
* Pro (Pro-3): tRNA Pro [K14232]
* Pro (Pro-4): tRNA Pro [K14232]
* Trp: tRNA Trp [K14235]
* Tyr (Tyr-1): tRNA Tyr [K14236]
* Tyr (Tyr-2): tRNA Tyr [K14236]
* Tyr (Tyr-3): tRNA Tyr [K14236]
* Tyr (Tyr-4): tRNA Tyr [K14236]
